Pathway: Base excision repair - Caldilinea aerophila
KEGG pathway cap03410
Organism: Caldilinea aerophila (Prokaryotes > Bacteria > Chloroflexota > Caldilinea)
Genes are placed on KEGG's reference pathway by orthology. The organism may not use every step.
Class: Genetic Information Processing > Replication and repair

[Genes]
CLDAP_12490: putative DNA glycosylase [K10773; EC 3.2.2.-, 4.2.99.18]
nth (CLDAP_25410): DNA glycosylase/AP lyase [K10773; EC 3.2.2.-, 4.2.99.18]
mutY (CLDAP_07000): A/G-specific adenine glycosylase [K03575; EC 3.2.2.31]
mutM (CLDAP_00200): formamidopyrimidine-DNA glycosylase [K10563; EC 3.2.2.23, 4.2.99.18]
tag (CLDAP_19010): 3-methyladenine-DNA glycosylase I [K01246; EC 3.2.2.20]
mug (CLDAP_39500): G/U mismatch-specific DNA glycosylase [K03649; EC 3.2.2.28]
CLDAP_27650: putative uracil-DNA glycosylase [K21929; EC 3.2.2.27]
nfo (CLDAP_23420): endonuclease 4 [K01151; EC 3.1.21.2]
polA (CLDAP_22220): DNA polymerase I [K02335; EC 2.7.7.7]
recJ (CLDAP_09880): single-stranded-DNA-specific exonuclease [K07462; EC 3.1.-.-]
recJ (CLDAP_35790): single-stranded-DNA-specific exonuclease [K07462; EC 3.1.-.-]
ligA (CLDAP_29070): DNA ligase [K01972; EC 6.5.1.2]
